A KEGG organism pathway
Organism: Fibrobacter succinogenes (Prokaryotes > Bacteria > Fibrobacterota > Fibrobacter)
Genes are placed on KEGG's reference pathway by orthology. The organism may not use every step.

Reactions
1D-myo-Inositol 3-phosphate => myo-Inositol. 1D-myo-Inositol 3-phosphate + H2O <=> myo-Inositol + Orthophosphate (R01187, EC 3.1.3.25). Catalysed by myo-inositol-1(or 4)-monophosphatase: suhB (FSU_0056).
Inositol 1-phosphate => myo-Inositol. Inositol 1-phosphate + H2O <=> myo-Inositol + Orthophosphate (R01185, EC 3.1.3.25). Catalysed by myo-inositol-1(or 4)-monophosphatase: suhB.
Glycerone phosphate => D-Glyceraldehyde 3-phosphate. D-Glyceraldehyde 3-phosphate <=> Glycerone phosphate (R01015, EC 5.3.1.1). Catalysed by triosephosphate isomerase (TIM): tpiA (FSU_2922).
myo-Inositol 4-phosphate => myo-Inositol. myo-Inositol 4-phosphate + H2O <=> myo-Inositol + Orthophosphate (R01186, EC 3.1.3.25). Catalysed by myo-inositol-1(or 4)-monophosphatase: suhB.

Compounds on the reference map, across all species
Acetyl-CoA; D-Glucose 6-phosphate; Glycerone phosphate; D-Glyceraldehyde 3-phosphate; myo-Inositol; D-Glucuronate; 3-Oxopropanoate; D-Tagaturonate; 1,2-Diacyl-sn-glycerol; 2,4,6/3,5-Pentahydroxycyclohexanone; Inositol 1-phosphate; 1-Phosphatidyl-D-myo-inositol; Phytic acid; 1D-myo-Inositol 1,4-bisphosphate; 1D-myo-Inositol 1,3,4-trisphosphate; D-myo-Inositol 1,4,5-trisphosphate; 1D-myo-Inositol 1,3,4,5-tetrakisphosphate; 1-Phosphatidyl-1D-myo-inositol 4-phosphate; 1D-myo-Inositol 1,3,4,5,6-pentakisphosphate; myo-Inositol 4-phosphate; D-Bornesitol; L-Bornesitol; 1D-myo-Inositol 3-phosphate; D-myo-Inositol 1,3-bisphosphate; D-myo-Inositol 3,4-bisphosphate; 3D-3,5/4-Trihydroxycyclohexane-1,2-dione; 1D-myo-Inositol 1,3,4,6-tetrakisphosphate; 1D-myo-Inositol 3,4,5,6-tetrakisphosphate; 1-Phosphatidyl-1D-myo-inositol 3-phosphate; D-myo-Inositol 1,2,4,5,6-pentakisphosphate; Inositol 1,2,3,5,6-pentakisphosphate; 1-Phosphatidyl-D-myo-inositol 4,5-bisphosphate; Phosphatidylinositol-3,4,5-trisphosphate; scyllo-Inositol; 2-Deoxy-5-keto-D-gluconic acid; 2-Deoxy-5-keto-D-gluconic acid 6-phosphate; 1-Diphosinositol pentakisphosphate; 5-PP-InsP5; 1-Phosphatidyl-1D-myo-inositol 3,4-bisphosphate; 1D-myo-Inositol 1,4,5,6-tetrakisphosphate; 1-Phosphatidyl-1D-myo-inositol 3,5-bisphosphate; 1-Phosphatidyl-1D-myo-inositol 5-phosphate; 5-Deoxy-D-glucuronate; CDP-1L-myo-inositol; Bis(1L-myo-inositol)-3,1'-phosphate 1-phosphate; 1D-chiro-Inositol; 1-Keto-D-chiro-inositol; 1D-myo-Inositol 1,5-bis(diphosphate) 2,3,4,6-tetrakisphosphate; 3-Dehydro-scyllo-inosose; 5-Dehydro-L-gluconate

Name of this pathway: Inositol phosphate metabolism - Fibrobacter succinogenes
KEGG pathway fsc00562
Class: Metabolism > Carbohydrate metabolism

Related pathways
Glycolysis / Gluconeogenesis; Citrate cycle (TCA cycle); Pentose and glucuronate interconversions; Glycerophospholipid metabolism
